Propanoyl-CoA degradation in Fuscovulum blasticum DSM 2131

Class: Metabolic intermediate metabolism. Proteins placed by automatic annotation (unreviewed entries).

Sub-pathway: succinyl-CoA from propanoyl-CoA
Step 1 of 3: propionyl-CoA carboxylase (EC 6.4.1.3). Genes: C5F44_09740 (A0A2T4J8Q7)
  propanoyl-CoA + hydrogencarbonate + ATP = (S)-methylmalonyl-CoA + ADP + phosphate + H(+) [RHEA:23720]
